Organism: Aeromonas simiae. Proteins placed by automatic annotation (unreviewed entries).

Sub-pathway: lipid IV(A) from (3R)-3-hydroxytetradecanoyl-[acyl-carrier-protein] and UDP-N-acetyl-alpha-D-glucosamine
Step 1 of 6: acyl-[acyl-carrier-protein]--UDP-N-acetylglucosamine O-acyltransferase (EC 2.3.1.129). Genes: lpxA (FE240_11665, A0A5J6WXA1)
  a (3R)-hydroxyacyl-[ACP] + UDP-N-acetyl-alpha-D-glucosamine = a UDP-3-O-[(3R)-3-hydroxyacyl]-N-acetyl-alpha-D-glucosamine + holo-[ACP] [RHEA:67812]
Step 2 of 6: UDP-3-O-acyl-N-acetylglucosamine deacetylase (EC 3.5.1.108). Genes: lpxC (FE240_14195, A0A5J6X0N0)
  a UDP-3-O-[(3R)-3-hydroxyacyl]-N-acetyl-alpha-D-glucosamine + H2O = a UDP-3-O-[(3R)-3-hydroxyacyl]-alpha-D-glucosamine + acetate [RHEA:67816]
Step 4 of 6: UDP-2,3-diacylglucosamine diphosphatase (EC 3.6.1.54). Genes: lpxH (FE240_07385, A0A5J6WTQ7)
  UDP-2-N,3-O-bis[(3R)-3-hydroxytetradecanoyl]-alpha-D-glucosamine + H2O = 2-N,3-O-bis[(3R)-3-hydroxytetradecanoyl]-alpha-D-glucosaminyl 1-phosphate + UMP + 2 H(+) [RHEA:25213]
Step 6 of 6: tetraacyldisaccharide 4'-kinase (EC 2.7.1.130). Genes: lpxK (FE240_08900, A0A5J6WZN5)
  a lipid A disaccharide + ATP = a lipid IVA + ADP + H(+) [RHEA:67840]

Pathway: lipid IV(A) biosynthesis (glycolipid biosynthesis) in Aeromonas simiae.
